AMP biosynthesis via de novo pathway in Streptomyces kanasensis

Class: Purine metabolism. Proteins placed by automatic annotation (unreviewed entries).

Sub-pathway: AMP from IMP
Step 1 of 2: adenylosuccinate synthase (EC 6.3.4.4). Genes: purA (ATE80_13530, A0A100Y603)
  IMP + L-aspartate + GTP = N(6)-(1,2-dicarboxyethyl)-AMP + GDP + phosphate + 2 H(+) [RHEA:15753]
Step 2 of 2: adenylosuccinate lyase (EC 4.3.2.2). Genes: ATE80_07100 (A0A100Y8A2)
  (2S)-2-[5-amino-1-(5-phospho-beta-D-ribosyl)imidazole-4-carboxamido]succinate = 5-amino-1-(5-phospho-beta-D-ribosyl)imidazole-4-carboxamide + fumarate [RHEA:23920]
  N(6)-(1,2-dicarboxyethyl)-AMP = fumarate + AMP [RHEA:16853]
